UDP-N-acetyl-alpha-D-glucosamine biosynthesis in Antrihabitans cavernicola

Class: Nucleotide-sugar biosynthesis. Proteins placed by automatic annotation (unreviewed entries).

Sub-pathway: UDP-N-acetyl-alpha-D-glucosamine from N-acetyl-alpha-D-glucosamine 1-phosphate
Step 1 of 1: UDP-N-acetylglucosamine diphosphorylase (EC 2.7.7.23); glucosamine-1-phosphate N-acetyltransferase (EC 2.3.1.157). Genes: glmU (FOY51_04435, A0A5A7SCH4)
  N-acetyl-alpha-D-glucosamine 1-phosphate + UTP + H(+) = UDP-N-acetyl-alpha-D-glucosamine + diphosphate [RHEA:13509]
  alpha-D-glucosamine 1-phosphate + acetyl-CoA = N-acetyl-alpha-D-glucosamine 1-phosphate + CoA + H(+) [RHEA:13725]
